One subsystem of EMBL GEMs Ancylobacter rudongensis CGMCC 1 1761, a genome-scale metabolic model of Ancylobacter rudongensis CGMCC 1 1761: 3 reactions and 2 genes.
The model file names no subsystems; reactions are grouped by the subsystem or pathway that their identifiers have in BiGG, VMH, KEGG or MetaCyc, so a group may be only a fragment of its pathway.

1. L-2,3,4,5-tetrahydrodipicolinate N2-acetyltransferase, EC 2.3.1.89
   Acetyl-CoA + H2O + 2,3,4,5-Tetrahydrodipicolinate => CoA + N-Acetyl-L-2-amino-6-oxopimelate  (cytosol)
   Genes: WP_091439801.1

2. E N-acetyl-L,L-diaminopimelate aminotransferase, EC 2.6.1.-
   L-Glutamate + N-Acetyl-L-2-amino-6-oxopimelate <=> 2-Oxoglutarate + N6-Acetyl-LL-2,6-diaminoheptanedioate  (cytosol)
   Genes: WP_091438443.1

3. N-acetyl-L,L-diaminopimelate deacetylase, EC 3.5.1.47
   H2O + N6-Acetyl-LL-2,6-diaminoheptanedioate <=> LL-2,6-Diaminoheptanedioate + Acetate  (cytosol)

Genes: WP_091438443.1, WP_091439801.1

Subsystem: Lysine biosynthesis